Organism: Actinidia chinensis
Source: MapMan bin assignment (PLAZA 5.0)

Genes assigned to this bin (1):
- Actinidia22416

MapMan bin: Lipid metabolism > lipid degradation > fatty acid degradation > auxiliary degradation activities > dienoyl-CoA reductase
Identifier: 5.7.3.5.3
Parent bin: Lipid metabolism > lipid degradation > fatty acid degradation > auxiliary degradation activities
